A KEGG organism pathway
Organism: Candidatus Nitrotoga sp. AM1P (Prokaryotes > Bacteria > Betaproteobacteria > Nitrotoga)
Derived from the reference map by orthology, which does not show that the pathway is active here.

Reactions
  trans-3-Chloro-2-propene-1-ol => trans-3-Chloroallyl aldehyde. trans-3-Chloro-2-propene-1-ol + NAD+ <=> trans-3-Chloroallyl aldehyde + NADH + H+ (R05233, EC 1.1.1.1). Catalysed by S-(hydroxymethyl)glutathione dehydrogenase / alcohol dehydrogenase: W01_04540.
  cis-3-Chloro-2-propene-1-ol => cis-3-Chloroallyl aldehyde. cis-3-Chloro-2-propene-1-ol + NAD+ <=> cis-3-Chloroallyl aldehyde + NADH + H+ (R05234, EC 1.1.1.1). Catalysed by S-(hydroxymethyl)glutathione dehydrogenase / alcohol dehydrogenase: W01_04540.

The pathway described above: Chloroalkane and chloroalkene degradation - Candidatus Nitrotoga sp. AM1P
KEGG pathway nim00625
Class: Metabolism > Xenobiotics biodegradation and metabolism
